Organism: Botryosphaeria dothidea. Proteins placed by automatic annotation (unreviewed entries).

Other members. Genes: GTA08_BOTSDO10543 (A0A8H4IGX3), GTA08_BOTSDO06893 (A0A8H4IHZ3), GTA08_BOTSDO08959 (A0A8H4IKN7), GTA08_BOTSDO08852 (A0A8H4IMB4), GTA08_BOTSDO04522 (A0A8H4IU99), GTA08_BOTSDO12802 (A0A8H4J472), GTA08_BOTSDO00981 (A0A8H4J6N8), GTA08_BOTSDO09337 (A0A8H4N111), GTA08_BOTSDO10615 (A0A8H4N2X3), GTA08_BOTSDO09910 (A0A8H4N3G5), GTA08_BOTSDO00444 (A0A8H4NAI1), GTA08_BOTSDO00988 (A0A8H4NAJ8), GTA08_BOTSDO03771 (A0A8H4NAR5)

Pathway: protein ubiquitination (protein modification) in Botryosphaeria dothidea.
